Non-phosphorylated Entner-Doudoroff pathway in Porticoccaceae bacterium LTM1

Genome GCA_030252795.1 (Gammaproteobacteria); 3 of 11 orthologous groups present.

- Gdh, Glucose 1-dehydrogenase (COG1063; EC 1.1.1.47): QP938_05560 (WIO75374.1, 704 aa), QP938_07330 (WIO73126.1, 341 aa)
- CutA, Glyceraldehyde dehydrogenase large chain (COG1529; EC 1.2.99.8): QP938_01845 (WIO74667.1, 722 aa), QP938_11900 (WIO73990.1, 685 aa)
- CutC, Glyceraldehyde dehydrogenase small chain (COG2080; EC 1.2.99.8): QP938_01840 (WIO74666.1, 152 aa), QP938_11895 (WIO73989.1, 155 aa)
Not found in this genome: Gld (COG2303), Gnl (COG3386), GntK (COG3265), GntF (COG1070), Gad (COG4948), CutB (COG1319), GckA (COG2379), GarK (COG1929)
